Amino acid metabolism > biosynthesis > shikimate family > phenylalanine and tyrosine > chorismate mutase
Triticum dicoccoides, MapMan bin assignment (PLAZA 5.0)

Identifier: 4.1.5.2.1
Parent bin: Amino acid metabolism > biosynthesis > shikimate family > phenylalanine and tyrosine

Genes assigned to this bin (6):
LOC119269099, LOC119277089, TRIDC6AG020310, TRIDC6BG026310, TRIDC7AG032600, TRIDC7BG023800
